Organism: Lupinus albus
Source: MapMan bin assignment (PLAZA 5.0)

Genes assigned to this bin (5):
Lalb_Chr04g0250981 Lalb_Chr10g0104761 Lalb_Chr15g0084511 Lalb_Chr17g0346391 Lalb_Chr18g0053001

MapMan bin: Carbohydrate metabolism > nucleotide sugar biosynthesis > GDP-D-mannose biosynthesis > GDP-D-mannose pyrophosphorylase (VTC1)
Identifier: 3.13.1.1
Parent bin: Carbohydrate metabolism > nucleotide sugar biosynthesis > GDP-D-mannose biosynthesis
